Pathway: Ribosome - Sulfolobales archaeon HS-7
KEGG pathway sahs03010
Organism: Sulfolobales archaeon HS-7 (Prokaryotes > Archaea > Thermoproteota > unclassified Sulfolobales)
Genes are placed on KEGG's reference pathway by orthology. The organism may not use every step.
Class: Genetic Information Processing > Translation

Genes:
- HS7_08940: 30S ribosomal protein S2 [K02967]
- HS7_09520: 30S ribosomal protein S3 [K02982]
- HS7_09010: 30S ribosomal protein S4 [K02986]
- HS7_10050: 30S ribosomal protein S5 [K02988]
- HS7_07440: 30S ribosomal protein S7 [K02992]
- HS7_10000: 30S ribosomal protein S8 [K02994]
- HS7_08960: 30S ribosomal protein S9 [K02996]
- HS7_07410: 30S ribosomal protein S10 [K02946]
- HS7_09000: 30S ribosomal protein S11 [K02948]
- HS7_07450: 30S ribosomal protein S12 [K02950]
- HS7_09020: 30S ribosomal protein S13 [K02952]
- HS7_06770: 30S ribosomal protein S15 [K02956]
- HS7_09950: 30S ribosomal protein S17 [K02961]
- HS7_09540: 30S ribosomal protein S19 [K02965]
- HS7_08080: 30S ribosomal protein S3ae [K02984]
- HS7_09980: 30S ribosomal protein S4e [K02987]
- HS7_06870: 30S ribosomal protein S6e [K02991]
- HS7_17710: 30S ribosomal protein S8e [K02995]
- HS7_05440: 30S ribosomal protein S17e [K02962]
- HS7_17390: 30S ribosomal protein S19e [K02966]
- HS7_06580: hypothetical protein [K02974]
- HS7_06650: hypothetical protein [K02975]
- HS7_08500: 30S ribosomal protein S26e [K02976]
- HS7_19890: 30S ribosomal protein S27e [K02978]
- HS7_06570: 30S ribosomal protein S27 [K02977]
- HS7_06800: 30S ribosomal protein S28e [K02979]
- HS7_20160: 30S ribosomal protein S30e [K02983]
- HS7_17500: 50S ribosomal protein L1 [K02863]
- HS7_09550: 50S ribosomal protein L2 [K02886]
- HS7_09580: 50S ribosomal protein L3 [K02906]
- HS7_09990: 50S ribosomal protein L5 [K02931]
- HS7_10010: 50S ribosomal protein L6 [K02933]
- HS7_17510: 50S ribosomal protein L10 [K02864]
- HS7_17490: 50S ribosomal protein L11 [K02867]
- HS7_17520: 50S ribosomal protein P1 [K02869]
- HS7_08970: 50S ribosomal protein L13 [K02871]
- HS7_09960: 50S ribosomal protein L14 [K02874]
- HS7_10070: 50S ribosomal protein L15 [K02876]
- HS7_10040: 50S ribosomal protein L18 [K02881]
- HS7_09530: 50S ribosomal protein L22 [K02890]
- HS7_09560: 50S ribosomal protein L23 [K02892]
- HS7_09970: 50S ribosomal protein L24 [K02895]
- HS7_09510: hypothetical protein [K02904]
- HS7_10060: 50S ribosomal protein L30 [K02907]
- HS7_09570: 50S ribosomal protein L4 [K02930]
- HS7_21260: 50S ribosomal protein L7ae [K02936]
- HS7_06220: 50S ribosomal protein L16 [K02866]
- HS7_08070: 50S ribosomal protein L14e [K02875]
- HS7_08370: 50S ribosomal protein L15e [K02877]
- HS7_08980: hypothetical protein [K02883]
- HS7_10030: 50S ribosomal protein L19e [K02885]
- HS7_06980: 50S ribosomal protein L21e [K02889]
- HS7_07470: hypothetical protein [K02908]
- HS7_17420: 50S ribosomal protein L31e [K02910]
- HS7_10020: hypothetical protein [K02912]
- HS7_06730: 50S ribosomal protein L37e [K02922]
- HS7_08020: 50S ribosomal protein L37ae [K02921]
- HS7_17410: 50S ribosomal protein L39e [K02924]
- HS7_17360: 50S ribosomal protein L40e [K02927]
- HS7_19880: 50S ribosomal protein L44e [K02929]
- HS7_17440: 50S ribosomal protein LX [K02944]
- HS7_r00010: 23S ribosomal RNA [K01980]
